Organism: Hymenobacter daecheongensis DSM 21074. Proteins placed by automatic annotation (unreviewed entries).

Sub-pathway: glutaryl-CoA from L-lysine
Step 6 of 6: dihydrolipoyllysine-residue succinyltransferase (EC 2.3.1.61). Genes: SAMN02745146_3125 (A0A1M6J777)
  N(6)-[(R)-dihydrolipoyl]-L-lysyl-[protein] + succinyl-CoA = N(6)-[(R)-S(8)-succinyldihydrolipoyl]-L-lysyl-[protein] + CoA [RHEA:15213]

Pathway: L-lysine degradation via saccharopine pathway (amino-acid degradation) in Hymenobacter daecheongensis DSM 21074.
